Fatty acid elongation in Pedobacter sp. Leaf194
Subsystem of Pedobacter_sp__Leaf194_SEED_model (roschlec/phdproject), a genome-scale metabolic model of Pedobacter sp. Leaf194. It holds 20 reactions and 7 genes.
The model file names no subsystems; reactions are grouped by the subsystem or pathway that their identifiers have in BiGG, VMH, KEGG or MetaCyc, so a group may be only a fragment of its pathway.

reaction | equation | compartment | EC | gene rule | PMID
(S)-3-Hydroxyhexadecanoyl-CoA:NAD+ oxidoreductase | NAD + (S)-3-Hydroxyhexadecanoyl-CoA ⇌ NADH + H+ + 3-Oxopalmitoyl-CoA | cytosol_0 | 1.1.1.211, 1.1.1.35 | (fig|1736297.5.peg.776 and fig|1736297.5.peg.776) or fig|1736297.5.peg.776 | -
myristoyl-CoA:acetylCoA C-myristoyltransferase | Acetyl-CoA + Myristoyl-CoA ⇌ CoA + 3-Oxopalmitoyl-CoA | cytosol_0 | 2.3.1.155, 2.3.1.16 | fig|1736297.5.peg.778 | -
Hexanoyl-CoA:acetyl-CoA C-acyltransferase | Acetyl-CoA + Hexanoyl-CoA ⇌ CoA + 3-Oxooctanoyl-CoA | cytosol_0 | 2.3.1.16 | fig|1736297.5.peg.778 | -
(S)-Hydroxyoctanoyl-CoA:NAD+ oxidoreductase | NAD + (S)-Hydroxyoctanoyl-CoA ⇌ NADH + H+ + 3-Oxooctanoyl-CoA | cytosol_0 | 1.1.1.211, 1.1.1.35 | (fig|1736297.5.peg.776 and fig|1736297.5.peg.776) or fig|1736297.5.peg.776 | -
(S)-Hydroxydecanoyl-CoA hydro-lyase | (S)-Hydroxydecanoyl-CoA ⇌ H2O + (2E)-Decenoyl-CoA | cytosol_0 | 4.2.1.17, 4.2.1.74 | fig|1736297.5.peg.1540 or fig|1736297.5.peg.4181 or fig|1736297.5.peg.497 | -
(S)-3-Hydroxydodecanoyl-CoA hydro-lyase | (S)-3-Hydroxydodecanoyl-CoA ⇌ H2O + (2E)-Dodecenoyl-CoA | cytosol_0 | 4.2.1.17, 4.2.1.74 | fig|1736297.5.peg.1540 or fig|1736297.5.peg.497 or fig|1736297.5.peg.4181 | -
(S)-3-Hydroxytetradecanoyl-CoA:NAD+ oxidoreductase | NAD + (S)-3-Hydroxytetradecanoyl-CoA ⇌ NADH + H+ + 3-Oxotetradecanoyl-CoA | cytosol_0 | 1.1.1.211, 1.1.1.35 | (fig|1736297.5.peg.776 and fig|1736297.5.peg.776) or fig|1736297.5.peg.776 | -
Lauroyl-CoA:acetyl-CoA C-acyltransferase | Acetyl-CoA + Lauroyl-CoA ⇌ CoA + 3-Oxotetradecanoyl-CoA | cytosol_0 | 2.3.1.16 | fig|1736297.5.peg.778 | -
(S)-3-Hydroxyhexadecanoyl-CoA hydro-lyase | (S)-3-Hydroxyhexadecanoyl-CoA ⇌ H2O + (2E)-Hexadecenoyl-CoA | cytosol_0 | 4.2.1.17, 4.2.1.74 | fig|1736297.5.peg.4181 or fig|1736297.5.peg.497 or fig|1736297.5.peg.1540 | -
(S)-Hydroxydecanoyl-CoA:NAD+ oxidoreductase | NAD + (S)-Hydroxydecanoyl-CoA ⇌ NADH + H+ + 3-Oxodecanoyl-CoA | cytosol_0 | 1.1.1.211, 1.1.1.35 | (fig|1736297.5.peg.776 and fig|1736297.5.peg.776) or fig|1736297.5.peg.776 | -
Octanoyl-CoA:acetyl-CoA C-acyltransferase | Acetyl-CoA + Octanoyl-CoA ⇌ CoA + 3-Oxodecanoyl-CoA | cytosol_0 | 2.3.1.16 | fig|1736297.5.peg.778 | -
(S)-Hydroxyoctanoyl-CoA hydro-lyase | (S)-Hydroxyoctanoyl-CoA ⇌ H2O + (2E)-Octenoyl-CoA | cytosol_0 | 4.2.1.17, 4.2.1.74 | fig|1736297.5.peg.4181 or fig|1736297.5.peg.497 or fig|1736297.5.peg.1540 | -
Decanoyl-CoA:acetyl-CoA C-acyltransferase | Acetyl-CoA + Decanoyl-CoA ⇌ CoA + 3-Oxododecanoyl-CoA | cytosol_0 | 2.3.1.16 | fig|1736297.5.peg.778 | -
(S)-3-Hydroxydodecanoyl-CoA:NAD+ oxidoreductase | NAD + (S)-3-Hydroxydodecanoyl-CoA ⇌ NADH + H+ + 3-Oxododecanoyl-CoA | cytosol_0 | 1.1.1.211, 1.1.1.35 | (fig|1736297.5.peg.776 and fig|1736297.5.peg.776) or fig|1736297.5.peg.776 | -
(3S)-3-Hydroxyacyl-CoA:NAD+ oxidoreductase | NAD + (S)-3-Hydroxyacyl-CoA ⇌ NADH + H+ + 3-Oxoacyl-CoA | cytosol_0 | 1.1.1.-, 1.1.1.211, 1.1.1.35 | fig|1736297.5.peg.776 | -
(S)-Hydroxyhexanoyl-CoA:NAD+ oxidoreductase | NAD + (S)-Hydroxyhexanoyl-CoA ⇌ NADH + H+ + 3-Oxohexanoyl-CoA | cytosol_0 | 1.1.1.211, 1.1.1.35 | (fig|1736297.5.peg.776 and fig|1736297.5.peg.776) or fig|1736297.5.peg.776 | -
butanoyl CoA acetyl CoA C butanoyltransferase | Acetyl-CoA + Butyryl-CoA ⇌ CoA + 3-Oxohexanoyl-CoA | cytosol_0 | 2.3.1.16, 2.3.1.9 | fig|1736297.5.peg.778 or (fig|1736297.5.peg.3969 or fig|1736297.5.peg.778) | -
Palmitoyl-CoA hydrolase | H2O + Palmitoyl-CoA ⇌ CoA + H+ + Palmitate | cytosol_0 | 3.1.2.2, 3.1.2.22 | fig|1736297.5.peg.1576 | -
(S)-3-Hydroxytetradecanoyl-CoA hydro-lyase | (S)-3-Hydroxytetradecanoyl-CoA ⇌ H2O + (2E)-Tetradecenoyl-CoA | cytosol_0 | 4.2.1.17, 4.2.1.74 | fig|1736297.5.peg.1540 or fig|1736297.5.peg.4181 or fig|1736297.5.peg.497 | -
(S)-Hydroxyhexanoyl-CoA hydro-lyase | (S)-Hydroxyhexanoyl-CoA → (2E)-Hexenoyl-CoA + H2O | cytosol_0 | 4.2.1.-, 4.2.1.17, 4.2.1.74 | unknown gene | -

Genes: fig|1736297.5.peg.776, fig|1736297.5.peg.778, fig|1736297.5.peg.1540, fig|1736297.5.peg.4181, fig|1736297.5.peg.497, fig|1736297.5.peg.1576, fig|1736297.5.peg.3969